Pathway: Nitrogen metabolism - Microtus oregoni (creeping vole)
KEGG pathway morg00910
Organism: Microtus oregoni (creeping vole) (Eukaryotes > Animals > Mammals > Rodents)
Projected from a reference pathway through KEGG orthologs, so not all of it need apply to this organism.
Class: Metabolism > Energy metabolism

Reactions:
Ammonia => Carbamoyl phosphate. 2 ATP + Ammonia + CO2 + H2O <=> 2 ADP + Orthophosphate + Carbamoyl phosphate (R00149, EC 6.3.4.16). Catalysed by carbamoyl-phosphate synthase (ammonia): Cps1 (121433434).
Ammonia => L-Glutamine. ATP + L-Glutamate + Ammonia <=> ADP + Orthophosphate + L-Glutamine (R00253, EC 6.3.1.2). Catalysed by glutamine synthetase: Glul (121455041).
L-Glutamate <=> Ammonia. L-Glutamate + NAD+ + H2O <=> 2-Oxoglutarate + Ammonia + NADH + H+ (R00243, EC 1.4.1.3). Catalysed by glutamate dehydrogenase (NAD(P)+): Glud1 (121454931).
L-Glutamate <=> Ammonia. L-Glutamate + NADP+ + H2O <=> 2-Oxoglutarate + Ammonia + NADPH + H+ (R00248, EC 1.4.1.3). Catalysed by glutamate dehydrogenase (NAD(P)+): Glud1.
CO2 => HCO3-. HCO3- + H+ <=> CO2 + H2O (R10092, EC 4.2.1.1). Catalysed by carbonic anhydrase: Ca5b (121439489), 121441750, 121450679; carbonic anhydrase 2: Ca2 (121432463); carbonic anhydrase 4: Ca4 (121457177).
